MapMan bin: External stimuli response > light > UV-A/blue light > zeitlupe-mediated photoperception
Species: Selaginella moellendorffii
Database: MapMan bin assignment (PLAZA 5.0)
Identifier: 26.1.2.3
Parent bin: External stimuli response > light > UV-A/blue light
Child terms with annotated genes: External stimuli response > light > UV-A/blue light > zeitlupe-mediated photoperception > substrate adaptor of SCF E3 ubiquitin ligase complex (ADO) (1); External stimuli response > light > UV-A/blue light > zeitlupe-mediated photoperception > regulator protein (GIGANTEA) (1)

External stimuli response > light > UV-A/blue light > zeitlupe-mediated photoperception > substrate adaptor of SCF E3 ubiquitin ligase complex (ADO) (1):
- SMO143G0284

External stimuli response > light > UV-A/blue light > zeitlupe-mediated photoperception > regulator protein (GIGANTEA) (1):
SMO367G0140
